A KEGG organism pathway
Organism: Psychroserpens sp. NJDZ02 (Prokaryotes > Bacteria > Bacteroidota > Psychroserpens)
The steps and any description are KEGG's general ones. This genome's genes are matched to them by orthology.

Reaction sequence 1
1. L-Tryptophan => L-Formylkynurenine. L-Tryptophan + Oxygen <=> L-Formylkynurenine (R00678, EC 1.13.11.11). Catalysed by tryptophan 2,3-dioxygenase: E9099_08395.
2. L-Formylkynurenine => L-Kynurenine. L-Formylkynurenine + H2O <=> Formate + L-Kynurenine (R01959, EC 3.5.1.9). Catalysed by arylformamidase: E9099_08805.
3. L-Kynurenine => 3-Hydroxy-L-kynurenine. L-Kynurenine + Oxygen + NADPH + H+ <=> 3-Hydroxy-L-kynurenine + NADP+ + H2O (R01960, EC 1.14.13.9). Catalysed by kynurenine 3-monooxygenase: E9099_03015.
4. 3-Hydroxy-L-kynurenine => 3-Hydroxyanthranilate. 3-Hydroxy-L-kynurenine + H2O <=> 3-Hydroxyanthranilate + L-Alanine (R02668, EC 3.7.1.3). Catalysed by kynureninase: kynU (E9099_03010).
5. 3-Hydroxyanthranilate => 2-Amino-3-carboxymuconate semialdehyde. 3-Hydroxyanthranilate + Oxygen <=> 2-Amino-3-carboxymuconate semialdehyde (R02665, EC 1.13.11.6). Catalysed by 3-hydroxyanthranilate 3,4-dioxygenase: E9099_03040.
6. 2-Amino-3-carboxymuconate semialdehyde => 2-Aminomuconate semialdehyde. 2-Amino-3-carboxymuconate semialdehyde <=> 2-Aminomuconate semialdehyde + CO2 (R04323, EC 4.1.1.45). Catalysed by aminocarboxymuconate-semialdehyde decarboxylase: E9099_03045.
7. 2-Aminomuconate semialdehyde => 2-Aminomuconate. 2-Aminomuconate semialdehyde + NAD+ + H2O <=> 2-Aminomuconate + H+ + NADH (R03889, EC 1.2.1.32). Catalysed by aminomuconate-semialdehyde/2-hydroxymuconate-6-semialdehyde dehydrogenase: E9099_03025.

Further reactions
  3-Hydroxyanthranilate => Cinnavalininate. 2 3-Hydroxyanthranilate + 4 Oxygen <=> Cinnavalininate + 2 Superoxide + 2 Hydrogen peroxide + 2 H+ (R02670, EC 1.11.1.21). Catalysed by catalase-peroxidase: katG (E9099_18350).
  Indole-3-acetaldehyde => Indole-3-acetate. Indole-3-acetaldehyde + NAD+ + H2O <=> Indole-3-acetate + NADH + H+ (R02678, EC 1.2.1.3). Catalysed by aldehyde dehydrogenase (NAD+): E9099_18070, E9099_16440.
  (Indol-3-yl)acetamide => Indole-3-acetate. (Indol-3-yl)acetamide + H2O <=> Indole-3-acetate + Ammonia (R03096, EC 3.5.1.4). Catalysed by amidase: E9099_01725.
  3-Indoleacetonitrile => Indole-3-acetate. 3-Indoleacetonitrile + 2 H2O <=> Indole-3-acetate + Ammonia (R03093, EC 3.5.5.1). Catalysed by nitrilase: E9099_03700.
  L-Formylkynurenine => Formylanthranilate. L-Formylkynurenine + H2O <=> Formylanthranilate + L-Alanine (R03936, EC 3.7.1.3). Catalysed by kynureninase: kynU.
  Formylanthranilate => Anthranilate. Formylanthranilate + H2O <=> Formate + Anthranilate (R00988, EC 3.5.1.9). Catalysed by arylformamidase: E9099_08805.
  L-Kynurenine => Anthranilate. L-Kynurenine + H2O <=> Anthranilate + L-Alanine (R00987, EC 3.7.1.3). Catalysed by kynureninase: kynU.
  3-Hydroxykynurenamine => 4,8-Dihydroxyquinoline. 3-Hydroxykynurenamine + Oxygen <=> 4,8-Dihydroxyquinoline + Ammonia + Hydrogen peroxide (R04907, EC 1.4.3.4). Catalysed by monoamine oxidase: E9099_13310.
  2-Oxoadipate => Glutaryl-CoA. 2-Oxoadipate + CoA + NAD+ <=> Glutaryl-CoA + CO2 + NADH + H+ (R01933, EC 1.2.1.-). Catalysed by dihydrolipoyl dehydrogenase: lpdA (E9099_14935), lpdA (E9099_18250); 2-oxoglutarate dehydrogenase E2 component (dihydrolipoamide succinyltransferase): odhB (E9099_04860), E9099_01780.
  Glutaryl-CoA => Crotonoyl-CoA. Glutaryl-CoA + Electron-transferring flavoprotein <=> Crotonoyl-CoA + Reduced electron-transferring flavoprotein + CO2 (R02488, EC 1.3.8.6). Catalysed by glutaryl-CoA dehydrogenase: E9099_08680.
  (S)-3-Hydroxybutanoyl-CoA => Acetoacetyl-CoA. (S)-3-Hydroxybutanoyl-CoA + NAD+ <=> Acetoacetyl-CoA + NADH + H+ (R01975, EC 1.1.1.35). Catalysed by 3-hydroxyacyl-CoA dehydrogenase: E9099_03285.
  Acetoacetyl-CoA => Acetyl-CoA. 2 Acetyl-CoA <=> CoA + Acetoacetyl-CoA (R00238, EC 2.3.1.9). Catalysed by acetyl-CoA C-acetyltransferase: E9099_17620.
  2-Aminomuconate => gamma-Oxalocrotonate. 2-Aminomuconate + H2O <=> gamma-Oxalocrotonate + Ammonia (R03887, EC 3.5.99.5). Catalysed by 2-aminomuconate deaminase: E9099_03020.
  5-Hydroxy-N-formylkynurenine => 5-Hydroxykynurenine. 5-Hydroxy-N-formylkynurenine + H2O <=> 5-Hydroxykynurenine + Formate (R04911, EC 3.5.1.9). Catalysed by arylformamidase: E9099_08805.
  5-Hydroxykynurenamine => 4,6-Dihydroxyquinoline. 5-Hydroxykynurenamine + H2O + Oxygen <=> 4,6-Dihydroxyquinoline + Ammonia + Hydrogen peroxide + H2O (R04908, EC 1.4.3.4). Catalysed by monoamine oxidase: E9099_13310.
  Serotonin => 5-Hydroxyindoleacetaldehyde. Serotonin + H2O + Oxygen <=> 5-Hydroxyindoleacetaldehyde + Ammonia + Hydrogen peroxide (R02908, EC 1.4.3.4). Catalysed by monoamine oxidase: E9099_13310.
  5-Hydroxyindoleacetaldehyde => 5-Hydroxyindoleacetate. 5-Hydroxyindoleacetaldehyde + NAD+ + H2O <=> 5-Hydroxyindoleacetate + H+ + NADH (R04903, EC 1.2.1.3). Catalysed by aldehyde dehydrogenase (NAD+): E9099_18070, E9099_16440.
  Tryptamine => Indole-3-acetaldehyde. Tryptamine + H2O + Oxygen <=> Indole-3-acetaldehyde + Ammonia + Hydrogen peroxide (R02173, EC 1.4.3.4). Catalysed by monoamine oxidase: E9099_13310.

Compounds on the reference map, across all species
Acetyl-CoA; L-Tryptophan; Anthranilate; 2-Oxoadipate; L-Kynurenine; Indolepyruvate; Acetoacetyl-CoA; Tryptamine; Indole; Glutaryl-CoA; 3-Hydroxyanthranilate; Indole-3-acetaldehyde; 5-Hydroxy-L-tryptophan; Serotonin; Crotonoyl-CoA; Indole-3-acetate; Indole-3-ethanol; N-Acetylserotonin; 7,8-Dihydroxykynurenate; (S)-3-Hydroxybutanoyl-CoA; 7,8-Dihydro-7,8-dihydroxykynurenate; 4-(2-Aminophenyl)-2,4-dioxobutanoate; Melatonin; 4-Hydroxy-2-quinolinecarboxylic acid; 2-Aminophenol; 2-Aminophenoxazin-3-one; N-Acetylisatin; 2-Aminomuconate; N-Acetylindoxyl; Xanthurenic acid; (Indol-3-yl)acetamide; L-Formylkynurenine; 2,3-Dihydroxyindole; Indole-3-acetaldehyde oxime; 3-Indoleacetonitrile; 3-Hydroxy-L-kynurenine; (Indol-3-yl)glycolaldehyde; gamma-Oxalocrotonate; 2-Formylaminobenzaldehyde; Quinolinate; 2-Aminomuconate semialdehyde; 2-Amino-3-carboxymuconate semialdehyde; 5-Hydroxyindoleacetaldehyde; 5-Hydroxyindoleacetate; 3-Hydroxykynurenamine; 4,8-Dihydroxyquinoline; 5-Hydroxykynurenamine; 4,6-Dihydroxyquinoline; Cinnavalininate; 5-(3'-Carboxy-3'-oxopropenyl)-4,6-dihydroxypicolinate; Formyl-N-acetyl-5-methoxykynurenamine; 6-Hydroxymelatonin; 3-Methylindolepyruvate; 4-(2-Amino-3-hydroxyphenyl)-2,4-dioxobutanoate; 5-Hydroxyindolepyruvate; Formyl-5-hydroxykynurenamine; 5-Hydroxy-N-formylkynurenine; 5-Hydroxykynurenine; 4-(2-Amino-5-hydroxyphenyl)-2,4-dioxobutanoate; Formylanthranilate; 5-(2'-Formylethyl)-4,6-dihydroxypicolinate; 5-(2'-Carboxyethyl)-4,6-dihydroxypicolinate; 5-(3'-Carboxy-3'-oxopropyl)-4,6-dihydroxypicolinate; Indoxyl; 5-Methoxytryptamine; 5-Methoxyindoleacetate; 6-Hydroxykynurenate; 8-Methoxykynurenate; 3-Methoxyanthranilate; 5-Hydroxyindoleacetylglycine; 3-Methyldioxyindole; 2-Formaminobenzoylacetate; Glucobrassicin; N-Methylserotonin; N-Methyltryptamine; Skatole; Picolinic acid; Indolylmethylthiohydroximate; Indolylmethyl-desulfoglucosinolate; S-(Indolylmethylthiohydroximoyl)-L-cysteine; N-Hydroxyl-tryptamine; (R)-(Indol-3-yl)lactate; 2-Oxoindole-3-acetate

Name of this pathway: Tryptophan metabolism - Psychroserpens sp. NJDZ02
KEGG pathway psyn00380
Class: Metabolism > Amino acid metabolism

Modules complete in this genome
  Tryptophan metabolism, tryptophan => kynurenine => 2-aminomuconate (M00038)
  NAD biosynthesis, tryptophan => quinolinate => NAD (M00912)

Related pathways
  Glycolysis / Gluconeogenesis; Benzoate degradation; Phenylalanine, tyrosine and tryptophan biosynthesis; Aminobenzoate degradation; Nicotinate and nicotinamide metabolism
